Cysteine and methionine metabolism in Blautia hominis
Subsystem of 2025493.29 (emmamglass/ProbioticsAndWomensHealth), a genome-scale metabolic model of Blautia hominis. It holds 27 reactions and 53 genes.
The model file names no subsystems; reactions are grouped by the subsystem or pathway that their identifiers have in BiGG, VMH, KEGG or MetaCyc, so a group may be only a fragment of its pathway.
Identifiers like bpro:PMF13cell1_03924 are KEGG genes, often of other species, which seem to stand in for this genome's matching genes.

reaction | equation | compartment | EC | gene rule | PMID
L-Cystine L-Cysteine-Lyase (Deaminating) | L-Cystine + H2O <=> Thiocysteine + NH3 + Pyruvate | cytosol | 4.4.1.1, 4.4.1.8 | bpro:PMF13cell1_03924 or bpro:PMF13cell1_00609 or fno:Fnod_0217 | -
3-Mercaptopyruvate:cyanide sulfurtransferase | Sulfite + Mercaptopyruvate <=> Pyruvate + H2S2O3 | cytosol | 2.8.1.2 | ipo:Ilyop_2771 | -
Beta-cystathionase | (2R)-2-azaniumyl-4-{[(2R)-2-azaniumyl-2-carboxylatoethyl]sulfanyl}butanoate + H2O => Homocysteine + NH3 + Pyruvate | cytosol | 4.4.1.8 | bpro:PMF13cell1_03924 or bpro:PMF13cell1_00609 or fno:Fnod_0217 | -
5-Methyltetrahydrofolate:L-homocysteine S-methyltransferase | Homocysteine + 5-Methyltetrahydrofolate <=> L-Methionine + Tetrahydrofolate | cytosol | 2.1.1.13 | rob:CK5_13380 or bpro:PMF13cell1_00724 or daa:AKL17_2636 or dtu:Dtur_0729 or hor:Hore_15360 or fpe:Ferpe_0975 | -
2-keto-4-methylthiobutyrate transamination | 4-methylthio 2-oxobutyrate + L-Glutamate <=> L-Methionine + 2-Oxoglutarate | cytosol | 2.6.1.5, 2.6.1.57 | mdv:C5Q96_00430 | -
L-Cysteate:2-oxoglutarate aminotransferase | L-Cysteate + 2-Oxoglutarate <=> L-Glutamate + 3-Sulfopyruvate | cytosol | 2.6.1.1 | bpro:PMF13cell1_00807 | -
3-Sulfino-L-Alanine:2-Oxoglutarate Aminotransferase | 3-Sulfinoalanine + 2-Oxoglutarate <=> 3-Sulfinopyruvate + L-Glutamate | cytosol | 2.6.1.1 | bpro:PMF13cell1_00807 | -
CGT | Mercaptopyruvate + L-Glutamate <=> 2-Oxoglutarate + L-Cysteine | cytosol | 2.6.1.1, 2.6.1.3 | bpro:PMF13cell1_00807 | -
L-Cysteine Hydrogen-Sulfide-Lyase (Deaminating; Pyruvate-Forming) | L-Cysteine + H2O => Pyruvate + H2S + NH3 + H+ | cytosol | 4.1.99.1, 4.4.1.1, 4.4.1.28 | bpro:PMF13cell1_03924 or mfe:Mefer_1194 or bpro:PMF13cell1_00609 or fno:Fnod_0217 or mjh:JH146_0918 | -
Cysteine Synthase | H2S + O-Acetyl-L-serine => Acetate + L-Cysteine | cytosol | 2.5.1.47, 2.5.1.65 | bpro:PMF13cell1_01141 or pfla:Pflav_073950 or byl:A4V09_11440 | -
O-Acetyl-L-Homoserine:Hydrogen Sulfide S-(3-Amino-3-Carboxypropyl)Transferase | O-Acetyl-L-homoserine + H2S => Acetate + Homocysteine | cytosol | 2.5.1.49, 4.2.99.10 | bpro:PMF13cell1_03039 or tpi:TREPR_0229 or bpro:PMF13cell1_01585 | -
ADENOSYLHOMOCYSTEINASE-RXN | H2O + S-Adenosyl-homocysteine <=> Homocysteine + Adenosine | cytosol | 3.3.1.1 | rub:GBA63_00540 | -
(R)-2-hydroxyacid:NAD+ oxidoreductase | (2R)-3-Sulfolactate + NAD <=> 3-Sulfopyruvate + NADH + H+ | cytosol | 1.1.1.272, 1.1.1.337 | evi:Echvi_0162 or byl:A4V09_10375 | -
Methionine Adenosyltransferase | H2O + ATP + L-Methionine => Phosphate + PPi + S-Adenosyl-L-methionine + H+ | cytosol | 2.5.1.6 | rgn:RGna_09625 or byl:A4V09_20425 or rgn:RGna_01845 | -
DNA (cytosine-5-)-methyltransferase | DNA cytosine + S-Adenosyl-L-methionine <=> DNA 5-methylcytosine + S-Adenosyl-homocysteine + H+ | cytosol | 2.1.1.37 | dsw:QR90_05065 or ral:Rumal_2514 or gle:CJD39_08640 or ank:AnaeK_3948 or rgn:RGna_01805 or bson:S101395_04807 or byl:A4V09_08995 or rto:RTO_14860 or anr:Ana3638_05625 or amij:EQM06_00700 or rch:RUM_11950 or blau:DQQ01_14690 | -
S-Adenosyl-L-homocysteine homocysteinylribohydrolase | H2O + S-Adenosyl-homocysteine <=> S-Ribosylhomocysteine + Adenine | cytosol | 3.2.2.9 | bpro:PMF13cell1_01053 | -
5'-methylthioadenosine nucleosidase | 5-Methylthioadenosine + H2O <=> 5-Methylthio-D-ribose + Adenine | cytosol | 3.2.2.16, 3.2.2.9 | bpro:PMF13cell1_01053 | -
S-(5-deoxy-D-ribos-5-yl)-L-homocysteine homocysteine-lyase[(4S)-4,5-dihydroxypentan-2,3-dione-forming] | S-Ribosylhomocysteine => N-(3-Oxododecanoyl)homoserine lactone + Homocysteine | cytosol | 4.4.1.21 | bpro:PMF13cell1_02764 | -
L-Methionine methanethiol-lyase (deaminating) | H2O + L-Methionine => MTTL + NH3 + 2-Oxobutyrate | cytosol | 4.4.1.11 | csq:CSCA_2942 | -
D-Cysteine Desulfhydrase | D-Cysteine + H2O => NH3 + Pyruvate + H+ + H2S | cytosol | 4.4.1.15 | bpro:PMF13cell1_03146 | -
L-Serine hydro-lyase (deaminating) | L-Serine <=> Dehydroalanine + H2O | cytosol | 4.3.1.17 | bpro:PMF13cell1_04626 or bpro:PMF13cell1_04627 | -
Serine Acetyltransferase | Acetyl-CoA + L-Serine <=> O-Acetyl-L-serine + CoA | cytosol | 2.3.1.30 | sxy:BE24_12200 or byl:A4V09_12585 or scu:SCE1572_30825 or vcy:IX92_23065 | -
Homoserine O-Succinyltransferase | Succinyl-CoA + L-Homoserine => O-Succinyl-L-homoserine + CoA | cytosol | 2.3.1.46 | bpro:PMF13cell1_04853 | -
Acetyl-CoA:L-homoserine O-acetyltransferase | Acetyl-CoA + L-Homoserine => CoA + O-Acetyl-L-homoserine | cytosol | 2.3.1.31 | bpro:PMF13cell1_04853 | -
3-Mercaptolactate:NAD+ oxidoreductase | 3-Mercaptolactate + NAD <=> NADH + H+ + Mercaptopyruvate | cytosol | 1.1.1.27 | byl:A4V09_16730 or bpro:PMF13cell1_01950 | -
Putrescine Aminopropyltransferase | S-Adenosylmethioninamine + Putrescine <=> Spermidine + H+ + 5-Methylthioadenosine | cytosol | 2.5.1.16 | blj:BLD_0231 or bpro:PMF13cell1_03254 | -
S-Adenosylmethioninamine:Spermidine 3-Aminopropyltransferase | Spermine + H+ + 5-Methylthioadenosine <=> Spermidine + S-Adenosylmethioninamine | cytosol | 2.5.1.16, 2.5.1.22 | blj:BLD_0231 or bpro:PMF13cell1_03254 | -